Organism: Citrus clementina
Source: MapMan bin assignment (PLAZA 5.0)

MUS81-dependent (2):
- LOC18043867 (crossover junction endonuclease MUS81)
- LOC18036169 (crossover junction endonuclease EME1B)

MUS81-independent (3):
LOC18033441, LOC18038592, LOC18048370

Holliday junction resolvase (1):
LOC18046600

Holliday junction resolvase (1):
- LOC18031905 (flap endonuclease GEN-like 2)

MapMan bin: Cell cycle organisation > mitosis and meiosis > meiotic recombination > meiotic crossover > class II interference-insensitive crossover pathway
Identifier: 13.3.5.5.2
Parent bin: Cell cycle organisation > mitosis and meiosis > meiotic recombination > meiotic crossover
Child terms with annotated genes: Cell cycle organisation > mitosis and meiosis > meiotic recombination > meiotic crossover > class II interference-insensitive crossover pathway > MUS81-dependent pathway (2); Cell cycle organisation > mitosis and meiosis > meiotic recombination > meiotic crossover > class II interference-insensitive crossover pathway > MUS81-independent pathway (3); Cell cycle organisation > mitosis and meiosis > meiotic recombination > meiotic crossover > class II interference-insensitive crossover pathway > Holliday junction resolvase (GEN1) (1); Cell cycle organisation > mitosis and meiosis > meiotic recombination > meiotic crossover > class II interference-insensitive crossover pathway > Holliday junction resolvase (SEND1) (1)
